Organism: Physcomitrella patens
Source: PlantRegMap
Method: promoter scan with the factor's binding motif, no further support

Genes with the motif in their promoter (132):
Pp3c18_21750, Pp3c2_16760, Pp3c1_7620, Pp3c10_6880, Pp3c16_7480, Pp3c19_15190, Pp3c13_14730, Pp3c21_630, Pp3c11_5130, Pp3c9_2809, Pp3c21_1890, Pp3c2_24250, Pp3c3_16930, Pp3c3_24130, Pp3c9_11970, Pp3c3_25940, Pp3c10_10980, Pp3c19_15000, Pp3c26_10680, Pp3c3_32300, Pp3c8_20390, Pp3c21_660, Pp3c15_21350, Pp3c7_14840, Pp3c22_22830,
Pp3c17_16140, Pp3c10_1920, Pp3c21_3130, Pp3c20_5090, Pp3c13_14850, Pp3c6_20954, Pp3c8_6021, Pp3c1_15940, Pp3c6_20960, Pp3c11_5420, Pp3c26_12949, Pp3c11_4920, Pp3c12_25950, Pp3c10_9270, Pp3c19_5200, Pp3c1_28970, Pp3c3_2620, Pp3c16_20900, Pp3c11_17720, Pp3c1_31540, Pp3c12_16100, Pp3c4_13910, Pp3s32_567, Pp3c17_16900, Pp3c1_40650,
Pp3c10_7451, Pp3c11_8020, Pp3c1_22620, Pp3c18_21790, Pp3c16_3920, Pp3c3_28930, Pp3c15_23530, Pp3c13_14170, Pp3c19_6510, Pp3c2_20400, Pp3c18_21880, Pp3c21_5770, Pp3c21_3140, Pp3c5_7900, Pp3c7_13890, Pp3c5_18370, Pp3c23_5870, Pp3c27_2520, Pp3c17_9030, Pp3c4_17920, Pp3c22_7540, Pp3c1_6090, Pp3c1_38580, Pp3c3_20960, Pp3c15_4537,
Pp3c8_15350, Pp3c2_16770, Pp3c22_21270, Pp3c2_6640, Pp3c22_16420, Pp3c9_2800, Pp3c4_17990, Pp3c4_4630, Pp3c1_7640, Pp3c4_29890, Pp3c8_18650, Pp3c23_15050, Pp3s32_140, Pp3c17_24100, Pp3c17_18158, Pp3c5_2240, Pp3c16_13070, Pp3c10_18630, Pp3c15_19950, Pp3c10_1631, Pp3c1_15150, Pp3c10_22230, Pp3c19_8469, Pp3c12_11410, Pp3c13_23580,
Pp3c5_19640, Pp3c3_16950, Pp3c13_14720, Pp3c10_22080, Pp3c1_33240, Pp3c19_20670, Pp3c23_13620, Pp3c26_4540, Pp3s30_800, Pp3c3_33280, Pp3c14_19090, Pp3c16_25294, Pp3c26_5450, Pp3c11_21780, Pp3c1_20960, Pp3c12_15970, Pp3c23_14490, Pp3c3_1910, Pp3s30_770, Pp3c9_24720, Pp3c16_16170, Pp3c11_4840, Pp3c12_16570, Pp3c6_20950, Pp3c26_10800,
Pp3c22_14990, Pp3s30_810, Pp3c6_25320, Pp3c23_8160, Pp3c2_14160, Pp3c25_90, Pp3c16_4900

Regulon: Pp3c6_23360 targets
